Malonyl-CoA biosynthesis in Neisseria iguanae

Class: Lipid metabolism. Proteins placed by automatic annotation (unreviewed entries).

Sub-pathway: malonyl-CoA from acetyl-CoA
Step 1 of 1: biotin carboxylase (EC 6.3.4.14). Genes: accC (C7N83_11295, A0A2P7TXZ8)
  N(6)-biotinyl-L-lysyl-[protein] + hydrogencarbonate + ATP = N(6)-carboxybiotinyl-L-lysyl-[protein] + ADP + phosphate + H(+) [RHEA:13501]
Step 1 of 1: acetyl-CoA carboxytransferase (EC 2.1.3.15). Genes: accD (C7N83_09075, A0A2P7TZ02), accA (C7N83_00385, A0A2P7U336)
  N(6)-carboxybiotinyl-L-lysyl-[protein] + acetyl-CoA = N(6)-biotinyl-L-lysyl-[protein] + malonyl-CoA [RHEA:54728]
